A KEGG organism pathway
Organism: Pyrus x bretschneideri (Chinese white pear) (Eukaryotes > Plants > Eudicots > Rose family)
The steps and any description are KEGG's general ones. This genome's genes are matched to them by orthology.

## Reactions
- Acetoacetyl-CoA => Acetyl-CoA. 2 Acetyl-CoA <=> CoA + Acetoacetyl-CoA (R00238, EC 2.3.1.9). Catalysed by acetyl-CoA C-acetyltransferase: 103951803, 103942606, 103963719.
- L-Lysine => N6-(L-1,3-Dicarboxypropyl)-L-lysine. N6-(L-1,3-Dicarboxypropyl)-L-lysine + NADP+ + H2O <=> L-Lysine + 2-Oxoglutarate + NADPH + H+ (R00716, EC 1.5.1.8). Catalysed by alpha-aminoadipic semialdehyde synthase: 103959117.
- N6-(L-1,3-Dicarboxypropyl)-L-lysine <=> L-2-Aminoadipate 6-semialdehyde. N6-(L-1,3-Dicarboxypropyl)-L-lysine + NAD+ + H2O <=> L-Glutamate + L-2-Aminoadipate 6-semialdehyde + NADH + H+ (R02313, EC 1.5.1.9). Catalysed by alpha-aminoadipic semialdehyde synthase: 103959117.
- L-2-Aminoadipate 6-semialdehyde => L-2-Aminoadipate. L-2-Aminoadipate 6-semialdehyde + NAD+ + H2O <=> L-2-Aminoadipate + NADH + H+ (R03102, EC 1.2.1.31). Catalysed by aldehyde dehydrogenase family 7 member A1: 103950259, 103929705.
- L-2-Aminoadipate 6-semialdehyde => L-2-Aminoadipate. L-2-Aminoadipate 6-semialdehyde + NADP+ + H2O <=> L-2-Aminoadipate + NADPH + H+ (R03103, EC 1.2.1.31). Catalysed by aldehyde dehydrogenase family 7 member A1: 103950259, 103929705.
- [Dihydrolipoyllysine-residue succinyltransferase] S-glutaryldihydrolipoyllysine => Glutaryl-CoA. Glutaryl-CoA + Enzyme N6-(dihydrolipoyl)lysine <=> CoA + [Dihydrolipoyllysine-residue succinyltransferase] S-glutaryldihydrolipoyllysine (R02571, EC 2.3.1.61). Catalysed by 2-oxoglutarate dehydrogenase E2 component (dihydrolipoamide succinyltransferase): 103951386, 103944548, 103938807.
- Enzyme N6-(dihydrolipoyl)lysine => Enzyme N6-(lipoyl)lysine. Enzyme N6-(dihydrolipoyl)lysine + NAD+ <=> Enzyme N6-(lipoyl)lysine + NADH + H+ (R07618, EC 1.8.1.4). Catalysed by dihydrolipoyl dehydrogenase: 103940492, 103961256, 103959321.
- L-Pipecolate => (S)-2,3,4,5-Tetrahydropyridine-2-carboxylate. L-Pipecolate + Oxygen <=> (S)-2,3,4,5-Tetrahydropyridine-2-carboxylate + Hydrogen peroxide (R02204, EC 1.5.3.7). Catalysed by sarcosine oxidase / L-pipecolate oxidase: 103944563, 103944584, 103957534, 103953592.
- Protein lysine => Protein N6-methyl-L-lysine. Protein lysine + S-Adenosyl-L-methionine <=> Protein N6-methyl-L-lysine + S-Adenosyl-L-homocysteine (R03875, EC 2.1.1.354, 2.1.1.355, 2.1.1.356, 2.1.1.357, 2.1.1.368, 2.1.1.369, 2.1.1.60). Catalysed by [histone H3]-lysine9 N-trimethyltransferase EHMT: 103957194, 103933655, 103937005; [histone H3]-lysine4/36 N-trimethyltransferase SMYD: 103956689; [histone H3]-lysine27 N-trimethyltransferase EZH2: 103938338, 103967180; [histone H3]-lysine36 N-dimethyltransferase SETMAR: 103942863, 103956251; calmodulin-lysine N-methyltransferase: 103967799; [histone H3]-lysine4 N-trimethyltransferase ATXR3: 103933471, 103944498, 103942208; [histone H3]-lysine9 N-dimethyltransferase: 103946162, 103966211; [histone H3]-lysine27 N-methyltransferase: 103943391, 103933959.
- Protein N6-methyl-L-lysine => Protein N6,N6-dimethyl-L-lysine. S-Adenosyl-L-methionine + Protein N6-methyl-L-lysine <=> S-Adenosyl-L-homocysteine + Protein N6,N6-dimethyl-L-lysine (R04866, EC 2.1.1.354, 2.1.1.355, 2.1.1.356, 2.1.1.357, 2.1.1.368, 2.1.1.60). Catalysed by [histone H3]-lysine9 N-trimethyltransferase EHMT: 103957194, 103933655, 103937005; [histone H3]-lysine4/36 N-trimethyltransferase SMYD: 103956689; [histone H3]-lysine27 N-trimethyltransferase EZH2: 103938338, 103967180; [histone H3]-lysine36 N-dimethyltransferase SETMAR: 103942863, 103956251; calmodulin-lysine N-methyltransferase: 103967799; [histone H3]-lysine4 N-trimethyltransferase ATXR3: 103933471, 103944498, 103942208; [histone H3]-lysine9 N-dimethyltransferase: 103946162, 103966211.
- Protein N6,N6-dimethyl-L-lysine => Protein N6,N6,N6-trimethyl-L-lysine. S-Adenosyl-L-methionine + Protein N6,N6-dimethyl-L-lysine <=> S-Adenosyl-L-homocysteine + Protein N6,N6,N6-trimethyl-L-lysine (R04867, EC 2.1.1.354, 2.1.1.355, 2.1.1.356, 2.1.1.60). Catalysed by [histone H3]-lysine9 N-trimethyltransferase EHMT: 103957194, 103933655, 103937005; [histone H3]-lysine4/36 N-trimethyltransferase SMYD: 103956689; [histone H3]-lysine27 N-trimethyltransferase EZH2: 103938338, 103967180; calmodulin-lysine N-methyltransferase: 103967799; [histone H3]-lysine4 N-trimethyltransferase ATXR3: 103933471, 103944498, 103942208.
- 4-Trimethylammoniobutanal => 4-Trimethylammoniobutanoate. 4-Trimethylammoniobutanal + NAD+ + H2O <=> 4-Trimethylammoniobutanoate + NADH + H+ (R03283, EC 1.2.1.3). Catalysed by aldehyde dehydrogenase (NAD+): 103953515, 103953517, 103946793, 103938024, 103967503, 103967515, 103941661, 103966741; aldehyde dehydrogenase family 7 member A1: 103950259, 103929705.

This pathway is Lysine degradation - Pyrus x bretschneideri (Chinese white pear).
KEGG pathway pxb00310
Class: Metabolism > Amino acid metabolism
